1-deoxy-D-xylulose 5-phosphate biosynthesis in Desulfocurvibacter africanus subsp. africanus str. Walvis Bay

Class: Metabolic intermediate biosynthesis. Proteins placed by automatic annotation (unreviewed entries).

Sub-pathway: 1-deoxy-D-xylulose 5-phosphate from D-glyceraldehyde 3-phosphate and pyruvate
Step 1 of 1: 1-deoxy-D-xylulose-5-phosphate synthase (EC 2.2.1.7). Genes: dxs (Desaf_2970, F3Z263)
  D-glyceraldehyde 3-phosphate + pyruvate + H(+) = 1-deoxy-D-xylulose 5-phosphate + CO2 [RHEA:12605]
